Organism: Rhodococcus koreensis. Proteins placed by automatic annotation (unreviewed entries).

Other members. Genes: SAMN04490239_5037 (A0A1H4UHV7)

Pathway: cell wall polysaccharide biosynthesis (cell wall biogenesis) in Rhodococcus koreensis.
